# Lysine degradation - Macadamia integrifolia (macadamia nut)
KEGG pathway ming00310
Organism: Macadamia integrifolia (macadamia nut) (Eukaryotes > Plants > Eudicots > Protea family)
The steps and any description are KEGG's general ones. This genome's genes are matched to them by orthology.
Class: Metabolism > Amino acid metabolism

Reactions:
Crotonoyl-CoA => (S)-3-Hydroxybutanoyl-CoA. (S)-3-Hydroxybutanoyl-CoA <=> Crotonoyl-CoA + H2O (R03026, EC 4.2.1.17). Catalysed by enoyl-CoA hydratase: 122091086.
Acetoacetyl-CoA => Acetyl-CoA. 2 Acetyl-CoA <=> CoA + Acetoacetyl-CoA (R00238, EC 2.3.1.9). Catalysed by acetyl-CoA C-acetyltransferase: 122070379, 122076681.
Delta1-Piperideine-2-carboxylate => L-Pipecolate. L-Pipecolate + NADP+ <=> Delta1-Piperideine-2-carboxylate + NADPH + H+ (R02203, EC 1.5.1.1). Catalysed by 1-piperideine-2-carboxylate/1-pyrroline-2-carboxylate reductase [NAD(P)H]: 122082512.
2-Oxoadipate => (R)-2-Hydroxyglutarate. 2-Oxoadipate + Oxygen <=> (R)-2-Hydroxyglutarate + CO2 (R13011, EC 1.13.11.93). Catalysed by 2-oxoadipate dioxygenase/decarboxylase: 122085996.
L-Lysine => N6-(L-1,3-Dicarboxypropyl)-L-lysine. N6-(L-1,3-Dicarboxypropyl)-L-lysine + NADP+ + H2O <=> L-Lysine + 2-Oxoglutarate + NADPH + H+ (R00716, EC 1.5.1.8). Catalysed by alpha-aminoadipic semialdehyde synthase: 122066726.
N6-(L-1,3-Dicarboxypropyl)-L-lysine <=> L-2-Aminoadipate 6-semialdehyde. N6-(L-1,3-Dicarboxypropyl)-L-lysine + NAD+ + H2O <=> L-Glutamate + L-2-Aminoadipate 6-semialdehyde + NADH + H+ (R02313, EC 1.5.1.9). Catalysed by alpha-aminoadipic semialdehyde synthase: 122066726.
L-2-Aminoadipate 6-semialdehyde => L-2-Aminoadipate. L-2-Aminoadipate 6-semialdehyde + NAD+ + H2O <=> L-2-Aminoadipate + NADH + H+ (R03102, EC 1.2.1.31). Catalysed by aldehyde dehydrogenase family 7 member A1: 122090163.
L-2-Aminoadipate 6-semialdehyde => L-2-Aminoadipate. L-2-Aminoadipate 6-semialdehyde + NADP+ + H2O <=> L-2-Aminoadipate + NADPH + H+ (R03103, EC 1.2.1.31). Catalysed by aldehyde dehydrogenase family 7 member A1: 122090163.
[Dihydrolipoyllysine-residue succinyltransferase] S-glutaryldihydrolipoyllysine => Glutaryl-CoA. Glutaryl-CoA + Enzyme N6-(dihydrolipoyl)lysine <=> CoA + [Dihydrolipoyllysine-residue succinyltransferase] S-glutaryldihydrolipoyllysine (R02571, EC 2.3.1.61). Catalysed by 2-oxoglutarate dehydrogenase E2 component (dihydrolipoamide succinyltransferase): 122056957, 122059646.
Enzyme N6-(dihydrolipoyl)lysine => Enzyme N6-(lipoyl)lysine. Enzyme N6-(dihydrolipoyl)lysine + NAD+ <=> Enzyme N6-(lipoyl)lysine + NADH + H+ (R07618, EC 1.8.1.4). Catalysed by dihydrolipoyl dehydrogenase: 122058121, 122063315, 122070667, 122091408.
Delta1-Piperideine-2-carboxylate => L-Pipecolate. L-Pipecolate + NAD+ <=> Delta1-Piperideine-2-carboxylate + NADH + H+ (R02201, EC 1.5.1.1). Catalysed by 1-piperideine-2-carboxylate/1-pyrroline-2-carboxylate reductase [NAD(P)H]: 122082512.
L-Pipecolate => (S)-2,3,4,5-Tetrahydropyridine-2-carboxylate. L-Pipecolate + Oxygen <=> (S)-2,3,4,5-Tetrahydropyridine-2-carboxylate + Hydrogen peroxide (R02204, EC 1.5.3.7). Catalysed by sarcosine oxidase / L-pipecolate oxidase: 122075576.
Protein lysine => Protein N6-methyl-L-lysine. Protein lysine + S-Adenosyl-L-methionine <=> Protein N6-methyl-L-lysine + S-Adenosyl-L-homocysteine (R03875, EC 2.1.1.354, 2.1.1.355, 2.1.1.356, 2.1.1.357, 2.1.1.368, 2.1.1.369, 2.1.1.60). Catalysed by [histone H3]-lysine9 N-trimethyltransferase EHMT: 122076744, 122079906, 122081686, 122086029, 122086299; [histone H3]-lysine4/36 N-trimethyltransferase SMYD: 122084535; [histone H3]-lysine27 N-trimethyltransferase EZH2: 122090550; [histone H3]-lysine36 N-dimethyltransferase SETMAR: 122087492; calmodulin-lysine N-methyltransferase: 122084460; [histone H3]-lysine4 N-trimethyltransferase ATXR3: 122058727, 122091584; [histone H3]-lysine9 N-dimethyltransferase: 122084106; [histone H3]-lysine27 N-methyltransferase: 122062406, 122074624, 122093516.
Protein N6-methyl-L-lysine => Protein N6,N6-dimethyl-L-lysine. S-Adenosyl-L-methionine + Protein N6-methyl-L-lysine <=> S-Adenosyl-L-homocysteine + Protein N6,N6-dimethyl-L-lysine (R04866, EC 2.1.1.354, 2.1.1.355, 2.1.1.356, 2.1.1.357, 2.1.1.368, 2.1.1.60). Catalysed by [histone H3]-lysine9 N-trimethyltransferase EHMT: 122076744, 122079906, 122081686, 122086029, 122086299; [histone H3]-lysine4/36 N-trimethyltransferase SMYD: 122084535; [histone H3]-lysine27 N-trimethyltransferase EZH2: 122090550; [histone H3]-lysine36 N-dimethyltransferase SETMAR: 122087492; calmodulin-lysine N-methyltransferase: 122084460; [histone H3]-lysine4 N-trimethyltransferase ATXR3: 122058727, 122091584; [histone H3]-lysine9 N-dimethyltransferase: 122084106.
Protein N6,N6-dimethyl-L-lysine => Protein N6,N6,N6-trimethyl-L-lysine. S-Adenosyl-L-methionine + Protein N6,N6-dimethyl-L-lysine <=> S-Adenosyl-L-homocysteine + Protein N6,N6,N6-trimethyl-L-lysine (R04867, EC 2.1.1.354, 2.1.1.355, 2.1.1.356, 2.1.1.60). Catalysed by [histone H3]-lysine9 N-trimethyltransferase EHMT: 122076744, 122079906, 122081686, 122086029, 122086299; [histone H3]-lysine4/36 N-trimethyltransferase SMYD: 122084535; [histone H3]-lysine27 N-trimethyltransferase EZH2: 122090550; calmodulin-lysine N-methyltransferase: 122084460; [histone H3]-lysine4 N-trimethyltransferase ATXR3: 122058727, 122091584.
4-Trimethylammoniobutanal => 4-Trimethylammoniobutanoate. 4-Trimethylammoniobutanal + NAD+ + H2O <=> 4-Trimethylammoniobutanoate + NADH + H+ (R03283, EC 1.2.1.3). Catalysed by aldehyde dehydrogenase (NAD+): 122076916, 122078894, 122079037, 122080229, 122083827, 122090817, 122091587, 122091898; aldehyde dehydrogenase family 7 member A1: 122090163.
